Drug metabolism - other enzymes in Pantoea conspicua
Subsystem of 472705.4 (emmamglass/ProbioticsAndWomensHealth), a genome-scale metabolic model of Pantoea conspicua. It holds 11 reactions and 12 genes.
The model file names no subsystems; reactions are grouped by the subsystem or pathway that their identifiers have in BiGG, VMH, KEGG or MetaCyc, so a group may be only a fragment of its pathway.
Gene identifiers with a prefix, such as dau:Daud_2046, appear to be sequence matches in KEGG and can belong to other species.

1. 5'-deoxy-5-fluorocytidine aminohydrolase, EC 3.5.4.5
   5'-Deoxy-5-fluorocytidine + H2O + H+ <=> Doxifluridine + NH3  (cytosol)
   Genes: dau:Daud_2046 or pagc:BEE12_00700

2. 5-fluorouridine:phosphate alpha-D-ribosyltransferase, EC 2.4.2.3
   5-FU + Ribose 1-phosphate => 5-Fluorouridine + Phosphate  (cytosol)
   Genes: pagg:AL522_05265

3. ATP:5-fluorouridine 5'-phosphotransferase, EC 2.7.1.48
   ATP + 5-Fluorouridine <=> 5-Fluorouridine monophosphate + ADP + H+  (cytosol)
   Genes: pstw:DSJ_16105

4. 6-Methylthiopurine 5'-Monophosphate Ribonucleotide:Diphosphate Phospho-D-Ribosyltransferase, EC 2.4.2.8
   6-Methylmercaptopurine + PRPP <=> 6-Methylthioinosine-5'-monophosphate + PPi + H+  (cytosol)
   Genes: pagc:BEE12_10530

5. 6-Thioinosine 5'-Monophosphate:Diphosphate Phospho-D-Ribosyltransferase, EC 2.4.2.8
   Mercaptopurine + PRPP <=> 6-Thioinosine 5'-monophosphate + PPi + H+  (cytosol)
   Genes: pagc:BEE12_10530

6. 6-thioinosine 5'-monophosphate:NAD+ oxidoreductase, EC 1.1.1.205
   6-Thioinosine 5'-monophosphate + H2O + NAD <=> 6-Thioxanthine 5'-monophosphate + NADH + H+  (cytosol)
   Genes: pagg:AL522_18385 or cau:Caur_0616 or psts:E05_26570

7. 6-Thioxanthine 5'-Monophosphate:L-Glutamine Amido-Ligase (Amp-Forming), EC 6.3.5.2
   H2O + ATP + L-Glutamine + 6-Thioxanthine 5'-monophosphate <=> 6-Thioguanosine monophosphate + PPi + AMP + L-Glutamate + 3 H+  (cytosol)
   Genes: pva:Pvag_2268 or pva:Pvag_1018

8. 6-Thioguanosine Monophosphate:Diphosphate Phospho-D-Ribosyltransferase, EC 2.4.2.8
   Thioguanine + PRPP <=> PPi + H+ + 6-Thioguanosine monophosphate  (cytosol)
   Genes: pagc:BEE12_10530

9. 5'-deoxy-5-fluorouridine:phosphate deoxy-alpha-D-ribosyltransferase, EC 2.4.2.4
   5-Deoxyribose-1-phosphate + 5-FU => Phosphate + Doxifluridine  (cytosol)
   Genes: pagc:BEE12_03595

10. 5-fluorodeoxyuridine:phosphate deoxy-alpha-D-ribosyltransferase, EC 2.4.2.4
   deoxyribose-1-phosphate + 5-FU => Floxuridine + Phosphate  (cytosol)
   Genes: pagc:BEE12_03595

11. ATP:5-fluorodeoxyuridine 5'-phosphotransferase, EC 2.7.1.21
   Floxuridine + ATP <=> 5-Fluorodeoxyuridine monophosphate + ADP + H+  (cytosol)
   Genes: pagc:BEE12_17590